D-Amino acid metabolism - Helcococcus ovis
KEGG pathway hov00470
Organism: Helcococcus ovis (Prokaryotes > Bacteria > other Bacillota > Helcococcus)
The steps and any description are KEGG's general ones. This genome's genes are matched to them by orthology.
Class: Metabolism > Metabolism of other amino acids

Reactions
* L-Alanine <=> D-Alanine (R00401, EC 5.1.1.1). Catalysed by alanine racemase: alr (EQF90_001710).
* D-Alanine => D-Alanyl-D-alanine. ATP + 2 D-Alanine <=> ADP + Orthophosphate + D-Alanyl-D-alanine (R01150, EC 6.3.2.4). Catalysed by D-alanine-D-alanine ligase: EQF90_001350.
* D-Glutamate => UDP-N-acetylmuramoyl-L-alanyl-D-glutamate. ATP + UDP-N-acetylmuramoyl-L-alanine + D-Glutamate <=> ADP + Orthophosphate + UDP-N-acetylmuramoyl-L-alanyl-D-glutamate (R02783, EC 6.3.2.9). Catalysed by UDP-N-acetylmuramoylalanine--D-glutamate ligase: murD (EQF90_003165).
* L-Glutamate <=> D-Glutamate (R00260, EC 5.1.1.3). Catalysed by glutamate racemase: murI (EQF90_000690).
* D-Serine <=> Pyruvate. D-Serine <=> Pyruvate + Ammonia (R00221, EC 4.3.1.18). Catalysed by D-serine dehydratase: EQF90_007390.
